# Tryptophan metabolism - Haliaeetus albicilla (white-tailed eagle)
KEGG pathway hald00380
Organism: Haliaeetus albicilla (white-tailed eagle) (Eukaryotes > Animals > Birds > Accipitriformes)
The steps and any description are KEGG's general ones. This genome's genes are matched to them by orthology.
Class: Metabolism > Amino acid metabolism

[Tryptophan metabolism, tryptophan => kynurenine => 2-aminomuconate (module M00038, partly present)]
1. L-Tryptophan => L-Formylkynurenine. L-Tryptophan + Oxygen <=> L-Formylkynurenine (R00678, EC 1.13.11.11, 1.13.11.52). Catalysed by tryptophan 2,3-dioxygenase: TDO2 (104321878); indoleamine 2,3-dioxygenase: 104321310.
2. L-Formylkynurenine => L-Kynurenine. Reaction R01959. No gene is listed for this step.
3. L-Kynurenine => 3-Hydroxy-L-kynurenine. L-Kynurenine + Oxygen + NADPH + H+ <=> 3-Hydroxy-L-kynurenine + NADP+ + H2O (R01960, EC 1.14.13.9). Catalysed by kynurenine 3-monooxygenase: KMO (104319260).
4. 3-Hydroxy-L-kynurenine => 3-Hydroxyanthranilate. 3-Hydroxy-L-kynurenine + H2O <=> 3-Hydroxyanthranilate + L-Alanine (R02668, EC 3.7.1.3). Catalysed by kynureninase: KYNU (104325086).
5. 3-Hydroxyanthranilate => 2-Amino-3-carboxymuconate semialdehyde. 3-Hydroxyanthranilate + Oxygen <=> 2-Amino-3-carboxymuconate semialdehyde (R02665, EC 1.13.11.6). Catalysed by 3-hydroxyanthranilate 3,4-dioxygenase: HAAO (104314264).
6. 2-Amino-3-carboxymuconate semialdehyde => 2-Aminomuconate semialdehyde. 2-Amino-3-carboxymuconate semialdehyde <=> 2-Aminomuconate semialdehyde + CO2 (R04323, EC 4.1.1.45). Catalysed by aminocarboxymuconate-semialdehyde decarboxylase: ACMSD (104311418).
7. 2-Aminomuconate semialdehyde => 2-Aminomuconate. 2-Aminomuconate semialdehyde + NAD+ + H2O <=> 2-Aminomuconate + H+ + NADH (R03889, EC 1.2.1.32). Catalysed by aminomuconate-semialdehyde dehydrogenase: ALDH8A1 (104318742).

[Melatonin biosynthesis, animals, tryptophan => serotonin => melatonin (module M00037, partly present)]
1. L-Tryptophan => 5-Hydroxy-L-tryptophan. Tetrahydrobiopterin + L-Tryptophan + Oxygen <=> 5-Hydroxy-L-tryptophan + Dihydrobiopterin + H2O (R01814, EC 1.14.16.4). Catalysed by tryptophan 5-monooxygenase: TPH1 (104321339), TPH2 (104321563).
2. 5-Hydroxy-L-tryptophan => Serotonin. 5-Hydroxy-L-tryptophan <=> Serotonin + CO2 (R02701, EC 4.1.1.28). Catalysed by aromatic-L-amino-acid/L-tryptophan decarboxylase: DDC (104315496).
3. Serotonin => N-Acetylserotonin. Reaction R02911. No gene is listed for this step.
4. N-Acetylserotonin => Melatonin. S-Adenosyl-L-methionine + N-Acetylserotonin <=> S-Adenosyl-L-homocysteine + Melatonin (R03130, EC 2.1.1.4). Catalysed by acetylserotonin O-methyltransferase: ASMT (104325372).

[Further reactions]
L-Tryptophan => Tryptamine. L-Tryptophan <=> Tryptamine + CO2 (R00685, EC 4.1.1.105, 4.1.1.28). Catalysed by aromatic-L-amino-acid/L-tryptophan decarboxylase: DDC.
3-Hydroxyanthranilate => Cinnavalininate. 2 3-Hydroxyanthranilate + 4 Oxygen <=> Cinnavalininate + 2 Superoxide + 2 Hydrogen peroxide + 2 H+ (R02670, EC 1.11.1.6). Catalysed by catalase: CAT (104322732).
Indole-3-acetaldehyde => Indole-3-acetate. Indole-3-acetaldehyde + NAD+ + H2O <=> Indole-3-acetate + NADH + H+ (R02678, EC 1.2.1.3). Catalysed by aldehyde dehydrogenase (NAD+): ALDH2 (104317070); aldehyde dehydrogenase family 9 member A1: ALDH9A1 (104316564); aldehyde dehydrogenase family 7 member A1: ALDH7A1 (104317702).
L-Tryptophan => Indolepyruvate. L-Tryptophan + H2O + Oxygen <=> Indolepyruvate + Ammonia + Hydrogen peroxide (R00677, EC 1.4.3.2). Catalysed by L-amino-acid oxidase: IL4I1 (104321814).
L-Formylkynurenine => Formylanthranilate. L-Formylkynurenine + H2O <=> Formylanthranilate + L-Alanine (R03936, EC 3.7.1.3). Catalysed by kynureninase: KYNU.
L-Kynurenine => Anthranilate. L-Kynurenine + H2O <=> Anthranilate + L-Alanine (R00987, EC 3.7.1.3). Catalysed by kynureninase: KYNU.
L-Kynurenine => 4-(2-Aminophenyl)-2,4-dioxobutanoate. L-Kynurenine + 2-Oxoglutarate <=> 4-(2-Aminophenyl)-2,4-dioxobutanoate + L-Glutamate (R01956, EC 2.6.1.7). Catalysed by kynurenine---oxoglutarate transaminase / cysteine-S-conjugate beta-lyase / glutamine---phenylpyruvate transaminase: KYAT3 (104325059), KYAT1 (104325915); kynurenine/2-aminoadipate aminotransferase: AADAT (104322850).
3-Hydroxy-L-kynurenine => 4-(2-Amino-3-hydroxyphenyl)-2,4-dioxobutanoate. 3-Hydroxy-L-kynurenine + 2-Oxoglutarate <=> 4-(2-Amino-3-hydroxyphenyl)-2,4-dioxobutanoate + L-Glutamate (R04171, EC 2.6.1.7). Catalysed by kynurenine---oxoglutarate transaminase / cysteine-S-conjugate beta-lyase / glutamine---phenylpyruvate transaminase: KYAT3, KYAT1; kynurenine/2-aminoadipate aminotransferase: AADAT.
3-Hydroxykynurenamine => 4,8-Dihydroxyquinoline. 3-Hydroxykynurenamine + Oxygen <=> 4,8-Dihydroxyquinoline + Ammonia + Hydrogen peroxide (R04907, EC 1.4.3.4). Catalysed by monoamine oxidase: MAOA (104325112), 104325113.
2-Oxoadipate => Glutaryl-CoA. 2-Oxoadipate + CoA + NAD+ <=> Glutaryl-CoA + CO2 + NADH + H+ (R01933, EC 1.2.1.-). Catalysed by dihydrolipoyl dehydrogenase: DLD (104310938); 2-oxoglutarate dehydrogenase E2 component (dihydrolipoamide succinyltransferase): DLST (104319812); 2-oxoadipate dehydrogenase E1 component: DHTKD1 (104325563).
Crotonoyl-CoA => (S)-3-Hydroxybutanoyl-CoA. (S)-3-Hydroxybutanoyl-CoA <=> Crotonoyl-CoA + H2O (R03026, EC 4.2.1.17). Catalysed by enoyl-CoA hydratase / 3-hydroxyacyl-CoA dehydrogenase / 3,2-trans-enoyl-CoA isomerase: EHHADH (104317864); enoyl-CoA hydratase / long-chain 3-hydroxyacyl-CoA dehydrogenase: HADHA (104318448).
(S)-3-Hydroxybutanoyl-CoA => Acetoacetyl-CoA. (S)-3-Hydroxybutanoyl-CoA + NAD+ <=> Acetoacetyl-CoA + NADH + H+ (R01975, EC 1.1.1.35). Catalysed by 3-hydroxyacyl-CoA dehydrogenase: HADH (104311456); enoyl-CoA hydratase / 3-hydroxyacyl-CoA dehydrogenase / 3,2-trans-enoyl-CoA isomerase: EHHADH.
Acetoacetyl-CoA => Acetyl-CoA. 2 Acetyl-CoA <=> CoA + Acetoacetyl-CoA (R00238, EC 2.3.1.9). Catalysed by acetyl-CoA C-acetyltransferase: ACAT2 (104311399), ACAT1 (104318802).
5-Hydroxy-L-tryptophan => 5-Hydroxy-N-formylkynurenine. 5-Hydroxy-L-tryptophan + Oxygen <=> 5-Hydroxy-N-formylkynurenine (R02702, EC 1.13.11.52). Catalysed by indoleamine 2,3-dioxygenase: 104321310.
5-Hydroxykynurenine => 5-Hydroxykynurenamine. 5-Hydroxykynurenamine + CO2 <=> 5-Hydroxykynurenine (R04909, EC 4.1.1.28). Catalysed by aromatic-L-amino-acid/L-tryptophan decarboxylase: DDC.
5-Hydroxykynurenamine => 4,6-Dihydroxyquinoline. 5-Hydroxykynurenamine + H2O + Oxygen <=> 4,6-Dihydroxyquinoline + Ammonia + Hydrogen peroxide + H2O (R04908, EC 1.4.3.4). Catalysed by monoamine oxidase: MAOA, 104325113.
Serotonin => 5-Hydroxyindoleacetaldehyde. Serotonin + H2O + Oxygen <=> 5-Hydroxyindoleacetaldehyde + Ammonia + Hydrogen peroxide (R02908, EC 1.4.3.4). Catalysed by monoamine oxidase: MAOA, 104325113.
5-Hydroxyindoleacetaldehyde => 5-Hydroxyindoleacetate. 5-Hydroxyindoleacetaldehyde + NAD+ + H2O <=> 5-Hydroxyindoleacetate + H+ + NADH (R04903, EC 1.2.1.3). Catalysed by aldehyde dehydrogenase (NAD+): ALDH2; aldehyde dehydrogenase family 9 member A1: ALDH9A1; aldehyde dehydrogenase family 7 member A1: ALDH7A1.
5-Hydroxyindoleacetate => 5-Methoxyindoleacetate. S-Adenosyl-L-methionine + 5-Hydroxyindoleacetate <=> S-Adenosyl-L-homocysteine + 5-Methoxyindoleacetate (R04905, EC 2.1.1.4). Catalysed by acetylserotonin O-methyltransferase: ASMT.
5-Hydroxyindoleacetaldehyde => 5-Hydroxyindoleacetate. 5-Hydroxyindoleacetaldehyde + Oxygen + H2O <=> 5-Hydroxyindoleacetate + Hydrogen peroxide (R04904, EC 1.2.3.1). Catalysed by aldehyde oxidase: AOX1 (104314966).
Serotonin => Formyl-5-hydroxykynurenamine. Serotonin + Oxygen <=> Formyl-5-hydroxykynurenamine (R02909, EC 1.13.11.52). Catalysed by indoleamine 2,3-dioxygenase: 104321310.
Melatonin => Formyl-N-acetyl-5-methoxykynurenamine. Melatonin + Oxygen <=> Formyl-N-acetyl-5-methoxykynurenamine (R03628, EC 1.13.11.52). Catalysed by indoleamine 2,3-dioxygenase: 104321310.
Tryptamine => Indole-3-acetaldehyde. Tryptamine + H2O + Oxygen <=> Indole-3-acetaldehyde + Ammonia + Hydrogen peroxide (R02173, EC 1.4.3.4). Catalysed by monoamine oxidase: MAOA, 104325113.
